Lipoic acid metabolism in Mycobacterium canettii (strain CIPT 140010059)
Subsystem of Path2Models BMID000000142031, a genome-scale metabolic model of Mycobacterium canettii (strain CIPT 140010059). It holds 4 reactions and 2 genes.
The model assigns no subsystems; reactions are grouped by the KEGG pathway of their KEGG reaction, so a group may be only a fragment of its pathway. Arrows are two-way because the pipeline did not curate directions.

1. protein N6-(octanoyl)lysine:sulfur sulfurtransferase (MNXR60506_i), EC 2.8.1.8
   2 5'-deoxyadenosine + 2 L-methionine zwitterion + a [lipoyl-carrier protein] N6-lipoyl-L-lysine <=> 2 S-adenosyl-L-methionine + Protein N6-(octanoyl)lysine + 2 a sulfur acceptor  (intracellular)
   Genes: lipA [MCAN_22401]

2. octanoyl-[acp]:protein N6-octanoyltransferase (MNXR48828_i), EC 2.3.1.181
   apoprotein + octanoyl-[acyl-carrier protein] <=> Protein N6-(octanoyl)lysine + holo-[acyl-carrier protein]  (intracellular)
   Genes: lipB [MCAN_22391]

3. lipoyl-[acp]:protein N6-lipoyltransferase (MNXR60508_i), EC 2.3.1.181
   holo-[acyl-carrier protein] + a [lipoyl-carrier protein] N6-lipoyl-L-lysine <=> Lipoyl-[acp] + apoprotein  (intracellular)
   Genes: lipB [MCAN_22391]

4. octanoyl-[acp]:sulfur sulfurtransferase (MNXR60507_i), EC 2.8.1.8
   2 5'-deoxyadenosine + 2 L-methionine zwitterion + Lipoyl-[acp] <=> 2 S-adenosyl-L-methionine + 2 a sulfur acceptor + octanoyl-[acyl-carrier protein]  (intracellular)
   Genes: lipA [MCAN_22401]